# Polyketide sugar unit biosynthesis - Nocardia wallacei
KEGG pathway nwl00523
Organism: Nocardia wallacei (Prokaryotes > Bacteria > Actinomycetota > Nocardia)
Projected from a reference pathway through KEGG orthologs, so not all of it need apply to this organism.
Class: Metabolism > Metabolism of terpenoids and polyketides

dTDP-L-Rha biosynthesis, Glc-1P => dTDP-L-Rha (module M00793, complete in this genome)
Step 1: D-Glucose 1-phosphate => dTDP-glucose. dTTP + D-Glucose 1-phosphate <=> Diphosphate + dTDP-glucose (R02328, EC 2.7.7.24). Catalysed by glucose-1-phosphate thymidylyltransferase: NWFMUON74_01470, rfbA (NWFMUON74_26040).
Step 2: dTDP-glucose => dTDP-4-oxo-6-deoxy-D-glucose. dTDP-glucose <=> dTDP-4-oxo-6-deoxy-D-glucose + H2O (R06513, EC 4.2.1.46). Catalysed by dTDP-glucose 4,6-dehydratase: NWFMUON74_01500, rfbB (NWFMUON74_43730).
Step 3: dTDP-4-oxo-6-deoxy-D-glucose <=> dTDP-4-dehydro-beta-L-rhamnose (R06514, EC 5.1.3.13). Catalysed by dTDP-4-dehydrorhamnose 3,5-epimerase: NWFMUON74_01460.
Step 4: dTDP-4-dehydro-beta-L-rhamnose => dTDP-L-rhamnose. dTDP-L-rhamnose + NADP+ <=> dTDP-4-dehydro-beta-L-rhamnose + NADPH + H+ (R02777, EC 1.1.1.133). Catalysed by dTDP-4-dehydrorhamnose reductase: rmlD (NWFMUON74_13340).

dTDP-L-olivose biosynthesis (module M00801, partly present)
Step 1: dTDP-4-oxo-6-deoxy-D-glucose => dTDP-3,4-dioxo-2,6-dideoxy-D-glucose. dTDP-4-oxo-6-deoxy-D-glucose <=> dTDP-3,4-dioxo-2,6-dideoxy-D-glucose + H2O (R05518, EC 4.2.1.159). Catalysed by dTDP-4-dehydro-6-deoxy-alpha-D-glucopyranose 2,3-dehydratase: NWFMUON74_25900.
Step 2: dTDP-3,4-dioxo-2,6-dideoxy-D-glucose => dTDP-4-oxo-2,6-dideoxy-D-glucose. dTDP-3,4-dioxo-2,6-dideoxy-D-glucose + NADPH + H+ <=> dTDP-4-oxo-2,6-dideoxy-D-glucose + NADP+ (R05526, EC 1.1.1.384). Catalysed by dTDP-3,4-didehydro-2,6-dideoxy-alpha-D-glucose 3-reductase: NWFMUON74_25930.
Step 3: dTDP-4-oxo-2,6-dideoxy-D-glucose => dTDP-4-oxo-2,6-dideoxy-L-mannose. Reaction R08597. No gene is listed for this step.
Step 4: dTDP-4-oxo-2,6-dideoxy-L-mannose => dTDP-L-olivose. Reaction R06434. No gene is listed for this step.

Further reactions
- dTDP-3-methyl-4-oxo-2,6-dideoxy-D-glucose <=> dTDP-3-methyl-4-oxo-2,6-dideoxy-L-allose (R08934, EC 5.1.3.-). Catalysed by NDP-hexose 5-epimerase: rfbC (NWFMUON74_25940).
- dTDP-6-deoxy-beta-L-talose <=> dTDP-L-rhamnose (R10279, EC 5.1.3.25). Catalysed by dTDP-L-rhamnose 4-epimerase: NWFMUON74_18830.

Compounds on the reference map, across all species
D-Glucose 1-phosphate; dTDP-4-dehydro-beta-L-rhamnose; dTDP-glucose; dTDP-6-deoxy-beta-L-talose; dTDP-L-rhamnose; dTDP-4-amino-4,6-dideoxy-D-glucose; dTDP-D-glucuronate; dTDP-3,4-dioxo-2,6-dideoxy-D-glucose; dTDP-D-fucose; dTDP-4-dimethylamino-4,6-dideoxy-5-C-methyl-D-allose; dTDP-4-oxo-5-C-methyl-L-rhamnose; dTDP-4-amino-4,6-dideoxy-5-C-methyl-D-allose; dTDP-4-oxo-6-deoxy-D-glucose; dTDP-3-oxo-6-deoxy-D-glucose; dTDP-3-oxo-4,6-dideoxy-D-glucose; dTDP-3-amino-3,4,6-trideoxy-D-glucose; dTDP-D-desosamine; dTDP-6-deoxy-D-allose; dTDP-3-methyl-4-oxo-2,6-dideoxy-L-allose; dTDP-L-mycarose; Maltol; dTDP-L-megosamine; dTDP-L-olivose; dTDP-L-oleandrose; dTDP-4-oxo-2,6-dideoxy-D-glucose; dTDP-3-amino-3,6-dideoxy-D-glucose; dTDP-4-oxo-6-deoxy-D-allose; dTDP-4-oxo-2,6-dideoxy-L-mannose; dTDP-4-oxo-2,6-dideoxy-D-allose; dTDP-D-mycaminose; dTDP-3-amino-2,3,6-trideoxy-4-keto-D-glucose; dTDP-5-dimethyl-L-lyxose; dTDP-3-oxo-2,6-dideoxy-D-glucose; dTDP-2,6-dideoxy-D-kanosamine; dTDP-D-angolosamine; dTDP-4-oxo-2,3,6-trideoxy-D-glucose; dTDP-4-amino-2,3,4,6-tetradeoxy-D-glucose; dTDP-D-forosamine; dTDP-3-methyl-4-oxo-2,6-dideoxy-D-glucose; dTDP-3-amino-3,6-dideoxy-alpha-D-galactopyranose; dTDP-3-dimethylamino-3,6-dideoxy-alpha-D-galactopyranose; dTDP-3-dehydro-6-deoxy-alpha-D-galactopyranose; dTDP-3-acetamido-3,6-dideoxy-alpha-D-galactopyranose; dTDP-alpha-D-fucofuranose; dTDP-3-O-methyl-4-oxo-2,6-dideoxy-L-mannose; dTDP-3-N,N-dimethylamino-2,3,6-trideoxy-4-keto-D-glucose; dTDP-3-N,N-dimethylamino-4-oxo-2,3,6-trideoxy-L-allose; dTDP-4-hydroxyamino-4,6-dideoxy-alpha-D-glucose; dTDP-4-deoxy-4-thio-alpha-D-digitoxose; dTDP-3-O-methyl-beta-L-rhamnose; dTDP-4-oxo-alpha-D-xylose; dTDP-4-oxo-2-deoxy-alpha-D-pentos-2-ene; dTDP-4-oxo-2-deoxy-beta-L-xylose; dTDP-4-amino-2,4-dideoxy-beta-L-xylose; dTDP-4-methylamino-2,4-dideoxy-beta-L-xylose; dTDP-4-ethylamino-3-O-methyl-2,4-dideoxy-L-threo-pentopyranose; dTDP-3-methyl-4-oxo-alpha-D-ribopyranose; dTDP-madurosamine

Modules complete in this genome
- dTDP-L-Rha biosynthesis, Glc-1P => dTDP-L-Rha (M00793)

Related pathways
- Novobiocin biosynthesis; Amino sugar and nucleotide sugar metabolism; Streptomycin biosynthesis; Biosynthesis of enediyne antibiotics
